# Propanoate metabolism - Streptomyces qinzhouensis
KEGG pathway sqz00640
Organism: Streptomyces qinzhouensis (Prokaryotes > Bacteria > Actinomycetota > Streptomyces)
The steps and any description are KEGG's general ones. This genome's genes are matched to them by orthology.
Class: Metabolism > Carbohydrate metabolism

## Propanoyl-CoA metabolism, propanoyl-CoA => succinyl-CoA (module M00741, complete in this genome)
1. Propanoyl-CoA => (S)-Methylmalonyl-CoA. ATP + Propanoyl-CoA + HCO3- <=> ADP + Orthophosphate + (S)-Methylmalonyl-CoA (R01859, EC 6.4.1.3). Catalysed by acetyl-CoA/propionyl-CoA/long-chain acyl-CoA carboxylase, biotin carboxylase, biotin carboxyl carrier protein: FQU76_21695; propionyl-CoA/long-chain acyl-CoA carboxylase carboxyl transferase subunit: FQU76_21710; acyl-CoA carboxylase epsilon subunit: FQU76_21705.
2. (S)-Methylmalonyl-CoA <=> (R)-Methylmalonyl-CoA. (R)-Methylmalonyl-CoA <=> (S)-Methylmalonyl-CoA (R02765, EC 5.1.99.1). Catalysed by methylmalonyl-CoA/ethylmalonyl-CoA epimerase: mce (FQU76_23945).
3. (R)-Methylmalonyl-CoA <=> Succinyl-CoA (R00833, EC 5.4.99.2). Catalysed by methylmalonyl-CoA mutase: FQU76_01800, scpA (FQU76_01805); methylmalonyl-CoA mutase, N-terminal domain: FQU76_21455.

## Further reactions
- Propenoyl-CoA <=> 3-Hydroxypropionyl-CoA. 3-Hydroxypropionyl-CoA <=> Propenoyl-CoA + H2O (R03045, EC 4.2.1.17). Catalysed by enoyl-CoA hydratase: FQU76_24270; 3-hydroxyacyl-CoA dehydrogenase / enoyl-CoA hydratase / 3-hydroxybutyryl-CoA epimerase: FQU76_29155.
- 3-Oxopropanoate => Acetyl-CoA. 3-Oxopropanoate + CoA + NAD+ <=> Acetyl-CoA + CO2 + NADH + H+ (R00705, EC 1.2.1.18, 1.2.1.27). Catalysed by malonate-semialdehyde dehydrogenase (acetylating) / methylmalonate-semialdehyde dehydrogenase: FQU76_10105.
- 3-Oxopropanoate => Acetyl-CoA. 3-Oxopropanoate + CoA + NADP+ <=> Acetyl-CoA + CO2 + NADPH + H+ (R00706, EC 1.2.1.18). Catalysed by malonate-semialdehyde dehydrogenase (acetylating) / methylmalonate-semialdehyde dehydrogenase: FQU76_10105.
- Oxaloacetate + Propanoyl-CoA <=> 2-Methylcitrate. 2-Methylcitrate + CoA <=> Propanoyl-CoA + Oxaloacetate + H2O (R00931, EC 2.3.3.5). Catalysed by 2-methylcitrate synthase: FQU76_30875.
- 2-Methylcitrate => (Z)-But-2-ene-1,2,3-tricarboxylate. 2-Methylcitrate <=> (Z)-But-2-ene-1,2,3-tricarboxylate + H2O (R04424, EC 4.2.1.79). Catalysed by 2-methylcitrate dehydratase: FQU76_30885.
- (Z)-But-2-ene-1,2,3-tricarboxylate <=> (2S,3R)-3-Hydroxybutane-1,2,3-tricarboxylate. (2S,3R)-3-Hydroxybutane-1,2,3-tricarboxylate <=> (Z)-But-2-ene-1,2,3-tricarboxylate + H2O (R04425, EC 4.2.1.99). Catalysed by aconitate hydratase A / 2-methylisocitrate dehydratase: acnA (FQU76_26910).
- (2S,3R)-3-Hydroxybutane-1,2,3-tricarboxylate <=> Succinate. (2S,3R)-3-Hydroxybutane-1,2,3-tricarboxylate <=> Pyruvate + Succinate (R00409, EC 4.1.3.30). Catalysed by methylisocitrate lyase: prpB (FQU76_30880).
- Propanoyl-CoA <=> Propionyladenylate. Propionyladenylate + CoA <=> AMP + Propanoyl-CoA (R00926, EC 6.2.1.1). Catalysed by acetyl-CoA synthetase: acs (FQU76_18310), FQU76_27765.
- Propionyladenylate <=> Propanoate. ATP + Propanoate <=> Diphosphate + Propionyladenylate (R01354, EC 6.2.1.1). Catalysed by acetyl-CoA synthetase: acs, FQU76_27765.
- Propanoate <=> Propanoyl-CoA. ATP + Propanoate + CoA <=> ADP + Orthophosphate + Propanoyl-CoA (R00920, EC 6.2.1.13). Catalysed by acetate---CoA ligase (ADP-forming): FQU76_13400.
- Propanoyl phosphate <=> Propanoyl-CoA. Propanoyl-CoA + Orthophosphate <=> Propanoyl phosphate + CoA (R00921, EC 2.3.1.8). Catalysed by phosphate acetyltransferase: FQU76_24050.
- Thiamin diphosphate + 2-Oxobutanoate => 2-(alpha-Hydroxypropyl)thiamine diphosphate. 2-Oxobutanoate + Thiamin diphosphate <=> 2-(alpha-Hydroxypropyl)thiamine diphosphate + CO2 (R10996, EC 1.2.4.4). Catalysed by 2-oxoisovalerate dehydrogenase E1 component subunit alpha: pdhA (FQU76_16710), pdhA (FQU76_16835), FQU76_30270; 2-oxoisovalerate dehydrogenase E1 component subunit beta: FQU76_16715, FQU76_16840, FQU76_30265.
- 2-(alpha-Hydroxypropyl)thiamine diphosphate + Enzyme N6-(lipoyl)lysine <=> Enzyme N6-(S-propyldihydrolipoyl)lysine + Thiamin diphosphate (R10997, EC 1.2.4.4). Catalysed by 2-oxoisovalerate dehydrogenase E1 component subunit alpha: pdhA, FQU76_30270; 2-oxoisovalerate dehydrogenase E1 component subunit beta: FQU76_16715, FQU76_16840, FQU76_30265.
- Enzyme N6-(S-propyldihydrolipoyl)lysine => Enzyme N6-(dihydrolipoyl)lysine + Propanoyl-CoA. Propanoyl-CoA + Enzyme N6-(dihydrolipoyl)lysine <=> CoA + Enzyme N6-(S-propyldihydrolipoyl)lysine (R10998, EC 2.3.1.168). Catalysed by 2-oxoisovalerate dehydrogenase E2 component (dihydrolipoyl transacylase): FQU76_16720, FQU76_16845.
- Enzyme N6-(dihydrolipoyl)lysine => Enzyme N6-(lipoyl)lysine. Enzyme N6-(dihydrolipoyl)lysine + NAD+ <=> Enzyme N6-(lipoyl)lysine + NADH + H+ (R07618, EC 1.8.1.4). Catalysed by dihydrolipoyl dehydrogenase: lpdA (FQU76_07510).
- Propanoate <=> Propanoyl phosphate. ATP + Propanoate <=> ADP + Propanoyl phosphate (R01353, EC 2.7.2.1). Catalysed by acetate kinase: FQU76_24045.
- beta-Alanine <=> 3-Oxopropanoate. beta-Alanine + 2-Oxoglutarate <=> 3-Oxopropanoate + L-Glutamate (R00908, EC 2.6.1.19). Catalysed by 4-aminobutyrate aminotransferase: FQU76_28085; 4-aminobutyrate aminotransferase / (S)-3-amino-2-methylpropionate transaminase / 5-aminovalerate transaminase: gabT (FQU76_25270).
- Acetyl-CoA => Malonyl-CoA. ATP + Acetyl-CoA + HCO3- <=> ADP + Orthophosphate + Malonyl-CoA (R00742, EC 6.4.1.2). Catalysed by acetyl-CoA/propionyl-CoA/long-chain acyl-CoA carboxylase, biotin carboxylase, biotin carboxyl carrier protein: FQU76_21695.
- (S)-Methylmalonate semialdehyde => Propanoyl-CoA. (S)-Methylmalonate semialdehyde + CoA + NAD+ <=> Propanoyl-CoA + CO2 + NADH + H+ (R00935, EC 1.2.1.27). Catalysed by malonate-semialdehyde dehydrogenase (acetylating) / methylmalonate-semialdehyde dehydrogenase: FQU76_10105.
- Succinate <=> Succinyl-CoA. ATP + Succinate + CoA <=> ADP + Orthophosphate + Succinyl-CoA (R00405, EC 6.2.1.5). Catalysed by succinyl-CoA synthetase alpha subunit: sucD (FQU76_21215); succinyl-CoA synthetase beta subunit: sucC (FQU76_21210).

## Modules complete in this genome
- Propanoyl-CoA metabolism, propanoyl-CoA => succinyl-CoA (M00741)
- Methylcitrate cycle (M00982)
